# Multi-process regulation > TOR (Target Of Rapamycin) signalling > TORC complex > regulatory component RAPTOR

Organism: Citrus clementina
Source: MapMan bin assignment (PLAZA 5.0)

Genes assigned to this bin (1):
- LOC18038834 (regulatory-associated protein of TOR 1)

Identifier: 27.10.1.2
Parent bin: Multi-process regulation > TOR (Target Of Rapamycin) signalling > TORC complex
